Do026686.1 targets
Dichanthelium oligosanthes, PlantRegMap

Method: promoter motif matches that lie in conserved elements or pass the FunTFBS conservation filter

Targets with a functional binding site (FunTFBS) (19):
Do006387.1, Do000598.1, Do010575.1, Do019859.1, Do003726.1, Do012687.1, Do017908.1, Do024881.1, Do013277.1, Do005154.1, Do006802.1, Do019102.1, Do025336.1, Do025334.1, Do024572.1, Do021119.1, Do019312.1, Do026114.1, Do027660.1

Targets with a motif in a conserved element (225):
Do010008.1, Do002928.1, Do008628.1, Do021902.1, Do009076.1, Do026693.1, Do012067.1, Do005079.1, Do018331.1, Do006169.1, Do000226.1, Do026212.1, Do008310.1, Do022629.1, Do017345.1, Do026937.1, Do010458.1, Do011247.1, Do003630.1, Do029823.1, Do011057.1, Do002251.1, Do011570.1, Do027991.1, Do000399.1,
Do027418.1, Do019881.1, Do016688.1, Do006657.1, Do021936.1, Do000960.1, Do019408.1, Do007303.1, Do015446.1, Do000752.1, Do002756.1, Do014745.1, Do013315.1, Do006895.1, Do010182.1, Do005267.1, Do020867.1, Do005760.1, Do004760.1, Do012217.1, Do023619.1, Do017365.1, Do014662.1, Do009016.1, Do002616.1,
Do007205.1, Do021037.1, Do013744.1, Do029480.1, Do006163.1, Do027378.1, Do010925.1, Do005076.1, Do016515.1, Do021991.1, Do023293.1, Do004059.1, Do013094.1, Do024514.1, Do023614.1, Do010878.1, Do008472.1, Do018126.1, Do009454.1, Do002454.1, Do006162.1, Do001904.1, Do024355.1, Do016990.1, Do005375.1,
Do006915.1, Do015988.1, Do005075.1, Do022101.1, Do026544.1, Do009748.1, Do004964.1, Do011292.1, Do019134.1, Do014975.1, Do008388.1, Do002617.1, Do016014.1, Do001569.1, Do014334.1, Do022695.1, Do029822.1, Do012126.1, Do004969.1, Do023230.1, Do009698.1, Do023033.1, Do010523.1, Do001497.1, Do011249.1,
Do020513.1, Do014251.1, Do003969.1, Do004517.1, Do017486.1, Do021168.1, Do005517.1, Do001033.1, Do010507.1, Do010198.1, Do011187.1, Do002993.1, Do007414.1, Do004261.1, Do023497.1, Do011870.1, Do022816.1, Do011359.1, Do000223.1, Do005747.1, Do015835.1, Do015917.1, Do000103.1, Do003396.1, Do011368.1,
Do019158.1, Do019536.1, Do004751.1, Do008622.1, Do019537.1, Do003897.1, Do021598.1, Do007607.1, Do008033.1, Do006012.1, Do004076.1, Do017286.1, Do016232.1, Do005718.1, Do006987.1, Do015255.1, Do009279.1, Do012249.1, Do024854.1, Do018744.1, Do000611.1, Do000832.1, Do012170.1, Do010715.1, Do020291.1,
Do006043.1, Do016292.1, Do023528.1, Do014893.1, Do025586.1, Do005266.1, Do026701.1, Do016583.1, Do015200.1, Do011508.1, Do020011.1, Do019598.1, Do029482.1, Do016969.1, Do011031.1, Do010155.1, Do021900.1, Do013420.1, Do010406.1, Do013580.1, Do012329.1, Do010624.1, Do011414.1, Do024463.1, Do001960.1,
Do008796.1, Do000081.1, Do018250.1, Do006130.1, Do016058.1, Do025968.1, Do008921.1, Do008067.1, Do023032.1, Do004352.1, Do012726.1, Do009550.1, Do015569.1, Do021283.1, Do012828.1, Do022664.1, Do022894.1, Do013080.1, Do015652.1, Do006173.1, Do023410.1, Do002899.1, Do026872.1, Do012744.1, Do008110.1,
Do021120.1, Do003997.1, Do025984.1, Do006751.1, Do005275.1, Do005668.1, Do005929.1, Do004991.1, Do005236.1, Do000756.1, Do007035.1, Do003866.1, Do018800.1, Do024357.1, Do010258.1, Do016216.1, Do012827.1, Do006324.1, Do014201.1, Do000815.1, Do005473.1, Do027071.1, Do025385.1, Do018597.1, Do009100.1
